Propanoate degradation in Rhizocola hellebori

Class: Organic acid metabolism. Proteins placed by automatic annotation (unreviewed entries).

Member: aconitate hydratase (EC 4.2.1.3). Genes: Rhe02_53120 (A0A8J3QB25)
  citrate = D-threo-isocitrate [RHEA:10336]
Member: 3-isopropylmalate dehydratase (EC 4.2.1.33). Genes: leuC (Rhe02_25640, A0A8J3VFW0)
  (2R,3S)-3-isopropylmalate = (2S)-2-isopropylmalate [RHEA:32287]
